Protoheme biosynthesis in Mycoplana dimorpha

Class: Porphyrin-containing compound metabolism. Proteins placed by automatic annotation (unreviewed entries).

Sub-pathway: protoheme from protoporphyrin-IX
Step 1 of 1: protoporphyrin ferrochelatase (EC 4.98.1.1); coproporphyrin ferrochelatase (EC 4.99.1.9). Genes: hemH (C7449_105250, A0A2T5B5S9)
  heme b + 2 H(+) = protoporphyrin IX + Fe(2+) [RHEA:22584]
  Fe-coproporphyrin III + 2 H(+) = coproporphyrin III + Fe(2+) [RHEA:49572]
